Organism: Acinetobacter apis. Proteins placed by automatic annotation (unreviewed entries).

Member: UDP-N-acetylglucosamine diphosphorylase (EC 2.7.7.23); glucosamine-1-phosphate N-acetyltransferase (EC 2.3.1.157). Genes: glmU (SAMN05444584_1573, A0A217EGZ4)
  N-acetyl-alpha-D-glucosamine 1-phosphate + UTP + H(+) = UDP-N-acetyl-alpha-D-glucosamine + diphosphate [RHEA:13509]
  alpha-D-glucosamine 1-phosphate + acetyl-CoA = N-acetyl-alpha-D-glucosamine 1-phosphate + CoA + H(+) [RHEA:13725]
Member: UDP-3-O-(3-hydroxymyristoyl)glucosamine N-acyltransferase (EC 2.3.1.191). Genes: lpxD (SAMN05444584_0439, A0A217EEA7)
  a UDP-3-O-[(3R)-3-hydroxyacyl]-alpha-D-glucosamine + a (3R)-hydroxyacyl-[ACP] = a UDP-2-N,3-O-bis[(3R)-3-hydroxyacyl]-alpha-D-glucosamine + holo-[ACP] + H(+) [RHEA:53836]
Member: lipid-A-disaccharide synthase (EC 2.4.1.182). Genes: lpxB (SAMN05444584_0985, A0A217EEX4)
  a lipid X + a UDP-2-N,3-O-bis[(3R)-3-hydroxyacyl]-alpha-D-glucosamine = a lipid A disaccharide + UDP + H(+) [RHEA:67828]

Pathway: LPS lipid A biosynthesis (bacterial outer membrane biogenesis) in Acinetobacter apis.
